# Chromatin organisation > post-translational histone modification > histone deacetylation > HD1 histone deacetylase family > class-I histone deacetylase activities > HDA9-PWR deacetylation complex

Organism: Eucalyptus grandis
Source: MapMan bin assignment (PLAZA 5.0)

Chromatin organisation > post-translational histone modification > histone deacetylation > HD1 histone deacetylase family > class-I histone deacetylase activities > HDA9-PWR deacetylation complex > deacetylase component HDA9 (1):
LOC104421278

Chromatin organisation > post-translational histone modification > histone deacetylation > HD1 histone deacetylase family > class-I histone deacetylase activities > HDA9-PWR deacetylation complex > component PWR (1):
LOC104454203

Chromatin organisation > post-translational histone modification > histone deacetylation > HD1 histone deacetylase family > class-I histone deacetylase activities > HDA9-PWR deacetylation complex > component HOS15 (1):
LOC104418478

Identifier: 12.3.2.1.1.1
Parent bin: Chromatin organisation > post-translational histone modification > histone deacetylation > HD1 histone deacetylase family > class-I histone deacetylase activities
Child terms with annotated genes: Chromatin organisation > post-translational histone modification > histone deacetylation > HD1 histone deacetylase family > class-I histone deacetylase activities > HDA9-PWR deacetylation complex > deacetylase component HDA9 (1); Chromatin organisation > post-translational histone modification > histone deacetylation > HD1 histone deacetylase family > class-I histone deacetylase activities > HDA9-PWR deacetylation complex > component PWR (1); Chromatin organisation > post-translational histone modification > histone deacetylation > HD1 histone deacetylase family > class-I histone deacetylase activities > HDA9-PWR deacetylation complex > component HOS15 (1)
